NAD(+) biosynthesis in Aurantimicrobium photophilum

Class: Cofactor biosynthesis. Proteins placed by automatic annotation (unreviewed entries).

Sub-pathway: iminoaspartate from L-aspartate (oxidase route)
Step 1 of 1: L-aspartate oxidase (EC 1.4.3.16). Genes: AURMO_01225 (A0A2Z3RYP7)
  L-aspartate + O2 = iminosuccinate + H2O2 [RHEA:25876]

Sub-pathway: quinolinate from L-kynurenine
Step 2 of 3: kynureninase (EC 3.7.1.3). Genes: AURMO_01622 (A0A2Z3RZK9)
  L-kynurenine + H2O = anthranilate + L-alanine + H(+) [RHEA:16813]
  3-hydroxy-L-kynurenine + H2O = 3-hydroxyanthranilate + L-alanine + H(+) [RHEA:25143]

Sub-pathway: quinolinate from iminoaspartate
Step 1 of 1: quinolinate synthase (EC 2.5.1.72). Genes: nadA (AURMO_01224, A0A2Z3S0N5)
  iminosuccinate + dihydroxyacetone phosphate = quinolinate + phosphate + 2 H2O + H(+) [RHEA:25888]

Sub-pathway: nicotinate D-ribonucleotide from quinolinate
Step 1 of 1: nicotinate-nucleotide diphosphorylase (carboxylating) (EC 2.4.2.19). Genes: AURMO_01226 (A0A2Z3S4P6)
  nicotinate beta-D-ribonucleotide + CO2 + diphosphate = quinolinate + 5-phospho-alpha-D-ribose 1-diphosphate + 2 H(+) [RHEA:12733]

Sub-pathway: deamido-NAD(+) from nicotinate D-ribonucleotide
Step 1 of 1: nicotinate-nucleotide adenylyltransferase (EC 2.7.7.18). Genes: nadD (AURMO_00925, A0A2Z3RXH8)
  nicotinate beta-D-ribonucleotide + ATP + H(+) = deamido-NAD(+) + diphosphate [RHEA:22860]

Sub-pathway: NAD(+) from deamido-NAD(+) (L-Gln route)
Step 1 of 1: NAD(+) synthase (glutamine-hydrolyzing) (EC 6.3.5.1). Genes: nadE (AURMO_00737, A0A2Z3RWZ4)
  deamido-NAD(+) + L-glutamine + ATP + H2O = L-glutamate + AMP + diphosphate + NAD(+) + H(+) [RHEA:24384]
